Organism: [Bacillus] enclensis. Proteins placed by automatic annotation (unreviewed entries).

Sub-pathway: XMP from xanthine
Step 1 of 1: xanthine phosphoribosyltransferase (EC 2.4.2.22). Genes: xpt (GA0061094_2516, A0A0V8HK97)
  XMP + diphosphate = xanthine + 5-phospho-alpha-D-ribose 1-diphosphate [RHEA:10800]

Pathway: XMP biosynthesis via salvage pathway (purine metabolism) in [Bacillus] enclensis.
